Brassinosteroid biosynthesis in Digitaria exilis

Class: Plant hormone biosynthesis. Proteins placed by automatic annotation (unreviewed entries).

Member: 3-oxo-5alpha-steroid 4-dehydrogenase (NADP(+)) (EC 1.3.1.22). Genes: HU200_026136 (A0A835C9T3)
  a 3-oxo-5alpha-steroid + NADP(+) = a 3-oxo-Delta(4)-steroid + NADPH + H(+) [RHEA:54384]
